A KEGG organism pathway
Organism: Bradyrhizobium betae (Prokaryotes > Bacteria > Alphaproteobacteria > Bradyrhizobium)
Genes are placed on KEGG's reference pathway by orthology. The organism may not use every step.

[Reactions]
- 2,3-Dihydroxybenzoate => Enterochelin. 6 ATP + 3 2,3-Dihydroxybenzoate + 3 L-Serine <=> Enterochelin + 6 AMP + 6 Diphosphate (R07644, EC 6.3.2.14). Catalysed by L-serine---[L-seryl-carrier protein] ligase: F8237_03255.

The pathway described above: Biosynthesis of siderophore group nonribosomal peptides - Bradyrhizobium betae
KEGG pathway bbet01053
Class: Metabolism > Metabolism of terpenoids and polyketides
